L-methionine biosynthesis via de novo pathway in Slackia equolifaciens

Class: Amino-acid biosynthesis. Proteins placed by automatic annotation (unreviewed entries).

Sub-pathway: L-homoserine from L-aspartate
Step 1 of 3: aspartate kinase (EC 2.7.2.4). Genes: DMP06_09815 (A0A3N0ATQ3)
  L-aspartate + ATP = 4-phospho-L-aspartate + ADP [RHEA:23776]
Step 2 of 3: aspartate-semialdehyde dehydrogenase (EC 1.2.1.11). Genes: asd (DMP06_09820, A0A3N0ASW5)
  L-aspartate 4-semialdehyde + phosphate + NADP(+) = 4-phospho-L-aspartate + NADPH + H(+) [RHEA:24284]
Step 3 of 3: homoserine dehydrogenase (EC 1.1.1.3). Genes: DMP06_10700 (A0A3N0ASE8)
  L-homoserine + NAD(+) = L-aspartate 4-semialdehyde + NADH + H(+) [RHEA:15757]
  L-homoserine + NADP(+) = L-aspartate 4-semialdehyde + NADPH + H(+) [RHEA:15761]

Sub-pathway: L-methionine from L-homocysteine (MetH route)
Step 1 of 1: methionine synthase (EC 2.1.1.13). Genes: DMP06_02860 (A0A3N0B459)
  (6S)-5-methyl-5,6,7,8-tetrahydrofolate + L-homocysteine = (6S)-5,6,7,8-tetrahydrofolate + L-methionine [RHEA:11172]

Sub-pathway: O-acetyl-L-homoserine from L-homoserine
Step 1 of 1: homoserine O-acetyltransferase (EC 2.3.1.31). Genes: metAA (DMP06_02145, A0A3N0B3T6)
  L-homoserine + acetyl-CoA = O-acetyl-L-homoserine + CoA [RHEA:13701]
